MapMan bin: Protein biosynthesis > organelle machinery > mitochondrial ribosome > large ribosomal subunit proteome > component mtRPL24
Species: Actinidia chinensis
Database: MapMan bin assignment (PLAZA 5.0)
Identifier: 17.7.1.1.23
Parent bin: Protein biosynthesis > organelle machinery > mitochondrial ribosome > large ribosomal subunit proteome

Genes assigned to this bin (1):
- Actinidia00785
